Organism: Brevibacillus brevis NBRC 100599. Proteins placed by automatic annotation (unreviewed entries).

Sub-pathway: L-tryptophan from chorismate
Step 1 of 5: anthranilate synthase (EC 4.1.3.27). Genes: trpE (BBR47_24730, C0ZCE1)
  chorismate + L-glutamine = anthranilate + pyruvate + L-glutamate + H(+) [RHEA:21732]
Step 4 of 5: indole-3-glycerol-phosphate synthase (EC 4.1.1.48). Genes: trpC (BBR47_24750, C0ZCE3)
  1-(2-carboxyphenylamino)-1-deoxy-D-ribulose 5-phosphate + H(+) = (1S,2R)-1-C-(indol-3-yl)glycerol 3-phosphate + CO2 + H2O [RHEA:23476]
Step 5 of 5: tryptophan synthase (EC 4.2.1.20). Genes: trpB (BBR47_24770, C0ZCE5), trpA (BBR47_24780, C0ZCE6)
  (1S,2R)-1-C-(indol-3-yl)glycerol 3-phosphate + L-serine = D-glyceraldehyde 3-phosphate + L-tryptophan + H2O [RHEA:10532]

Pathway: L-tryptophan biosynthesis (amino-acid biosynthesis) in Brevibacillus brevis NBRC 100599.
